# LOC104210788 targets (part 1 of 2)

Organism: Nicotiana sylvestris
Source: PlantRegMap

Genes with the motif in their promoter (3559):
LOC104215043, LOC104233784, LOC104220855, LOC104229981, LOC104240660, LOC104223560, LOC104229720, LOC104250158, LOC104235663, LOC104230946, LOC104223964, LOC104228267, LOC104212937, LOC104213451, LOC104244620, LOC104216073, LOC104211084, LOC104212472, LOC104250097, LOC104217582, LOC104226974, LOC104226629, LOC104249450, LOC104245713, LOC104217108,
LOC104235569, LOC104227785, LOC104234123, LOC104222142, LOC104223462, LOC104226198, LOC104222119, LOC104226246, LOC104210794, LOC104219022, LOC104214169, LOC104234420, LOC104240589, LOC104217593, LOC104244581, LOC104231753, LOC104245924, LOC104228338, LOC104244231, LOC104236841, LOC104243930, LOC104242790, LOC104242412, LOC104228427, LOC104245506,
LOC104219378, LOC104218397, LOC104225292, LOC104235869, LOC104215391, LOC104230561, LOC104239149, LOC104211617, LOC104225571, LOC104228158, LOC104232467, LOC104231108, LOC104237471, LOC104212241, LOC104234972, LOC104221970, LOC104231232, LOC104237682, LOC104210788, LOC104225573, LOC104223773, LOC104246961, LOC104218993, LOC104233132, LOC104243781,
LOC104235275, LOC104214401, LOC104215241, LOC104213337, LOC104218497, LOC104241402, LOC104227812, LOC104244393, LOC104232162, LOC104246301, LOC104233869, LOC104224126, LOC104231505, LOC104233055, LOC104234708, LOC104215292, LOC104223856, LOC104212494, LOC104235921, LOC104222075, LOC104238784, LOC104211443, LOC104241364, LOC104210846, LOC104247774,
LOC104233306, LOC104213477, LOC104236050, LOC104233220, LOC104237537, LOC104244955, LOC104228895, LOC104245215, LOC104213402, LOC104235923, LOC104227261, LOC104248506, LOC104222191, LOC104233656, LOC104228525, LOC104227998, LOC104211804, LOC104239795, LOC104235361, LOC104242287, LOC104214199, LOC104238338, LOC104225817, LOC104232484, LOC104225252,
LOC104225832, LOC104240614, LOC104239807, LOC104218298, LOC104235420, LOC104249790, LOC104213050, LOC104218319, LOC104216125, LOC104225479, LOC104245060, TRNAT-UGU, LOC104239264, LOC104239244, LOC104233916, TRNAS-AGA, LOC104214425, LOC104233207, LOC104222944, LOC104249787, LOC104211510, LOC104233807, LOC104210123, LOC104212566, LOC104218088,
LOC104241223, LOC104250111, LOC104219851, LOC104215681, LOC104221101, LOC104242802, LOC104224326, LOC104233077, LOC104221362, LOC104231708, LOC104218525, LOC104229885, LOC104245956, LOC104223549, LOC104224625, LOC104226012, LOC104244105, LOC104247331, LOC104239814, LOC104239366, LOC104240598, LOC104227222, LOC104226737, LOC104224922, LOC104227095,
LOC104210508, LOC104216381, LOC104237085, LOC104241023, LOC104212075, LOC104238181, LOC104214446, LOC104211862, LOC104217489, LOC104235664, LOC104235961, LOC104212863, LOC104249624, LOC104223720, LOC104229214, LOC104221771, LOC104240547, LOC104221308, LOC104212138, LOC104215813, LOC104213881, LOC104218237, LOC104249560, LOC104213524, LOC104214878,
LOC104218075, LOC104243736, LOC104240146, LOC104231214, LOC104232842, LOC104218657, LOC104222941, LOC104235935, LOC104250135, LOC104217133, LOC104248940, LOC104219366, LOC104234993, LOC104227028, LOC104215437, LOC104236912, LOC104238312, LOC104224325, LOC104221043, LOC104245112, LOC104222104, LOC104240417, LOC104246402, LOC104243965, LOC104225340,
LOC104231100, LOC104236258, LOC104212196, LOC104227789, LOC104231339, LOC104237972, LOC104229493, LOC104217513, LOC104242442, LOC104221941, LOC104216271, LOC104215310, LOC104243461, LOC104241905, LOC104248063, LOC104248438, LOC104218026, LOC104237355, LOC104242098, LOC104236904, LOC104228617, LOC104243537, LOC104235996, LOC104247372, LOC104210480,
LOC104218364, LOC104249439, LOC104229934, LOC104227990, LOC104237733, LOC104211140, LOC104248301, LOC104225904, LOC104216674, LOC104246797, LOC104227796, LOC104229463, LOC104223090, LOC104213965, LOC104225523, LOC104235653, LOC104225894, LOC104230291, LOC104215079, LOC104246982, LOC104219216, LOC104213205, LOC104241524, LOC104245549, LOC104236303,
LOC104241185, LOC104238112, LOC104237318, LOC104248897, LOC104218083, LOC104224324, LOC104221312, LOC104236861, LOC104244929, LOC104221442, LOC104229099, LOC104235711, LOC104228263, LOC104228746, LOC104248627, LOC104219175, LOC104249398, LOC104213586, LOC104235804, LOC104214269, LOC104217022, LOC104246271, LOC104246024, LOC104229882, LOC104221392,
LOC104219034, LOC104223611, LOC104242275, LOC104215071, LOC104229660, LOC104239516, LOC104237666, LOC104244459, LOC104238336, LOC104246207, LOC104249300, LOC104249563, LOC104224579, LOC104213725, LOC104238976, LOC104237979, LOC104243976, LOC104218200, LOC104210836, LOC104240576, LOC104224148, LOC104246977, LOC104235576, LOC104246021, LOC104243293,
LOC104245533, LOC104212724, LOC104233138, LOC104248088, LOC104225362, LOC104220436, LOC104248198, LOC104220123, LOC104232253, LOC104235041, LOC104245083, LOC104216377, LOC104235670, LOC104223407, LOC104221838, LOC104221873, LOC104234224, LOC104212363, LOC104222691, LOC104240067, LOC104211045, LOC104228159, LOC104210631, LOC104245978, LOC104224805,
LOC104236397, LOC104213577, LOC104232240, LOC104227118, LOC104236530, LOC104241431, LOC104213366, LOC104230377, LOC104235736, LOC104249277, LOC104217704, LOC104239712, LOC104212577, LOC104228752, LOC104226904, LOC104218236, LOC104232632, LOC104240471, LOC104238021, LOC104214580, LOC104241142, LOC104222637, LOC104222037, LOC104229888, LOC104223978,
LOC104236317, LOC104217717, LOC104219775, LOC104236119, LOC104244974, LOC104232505, LOC104220986, LOC104220527, LOC104220650, LOC104218880, LOC104233850, LOC104233401, LOC104219637, LOC104232713, LOC104248641, LOC104210879, LOC104228813, LOC104215381, LOC104247856, LOC104242680, LOC104216326, LOC104215271, LOC104234480, LOC104226895, LOC104236902,
LOC104227850, LOC104247640, LOC104210578, LOC104213479, LOC104238541, LOC104221422, LOC104237626, LOC104237012, LOC104235110, LOC104223108, LOC104232228, LOC104244437, LOC104230910, LOC104249489, LOC104236716, LOC104219673, LOC104236580, LOC104226049, LOC104226969, LOC104212963, LOC104214366, LOC104250037, LOC104228778, LOC104248416, LOC104234362,
LOC104249040, LOC104223711, LOC104231674, LOC104233782, LOC104228129, LOC104242432, LOC104213722, LOC104218424, LOC104224715, LOC104215169, LOC104248957, LOC104231444, LOC104234721, LOC104248292, LOC104219683, LOC104218249, LOC104222967, LOC104244308, LOC104210607, LOC104244963, LOC104217503, LOC104237166, LOC104215606, LOC104220711, LOC104234931,
LOC104213654, LOC104222751, LOC104213682, LOC104247162, LOC104222193, LOC104210460, LOC104210670, LOC104245488, LOC104238755, LOC104243249, LOC104232330, LOC104223194, LOC104240006, LOC104210737, LOC104239733, LOC104230407, TRNAL-UAA, LOC104224253, LOC104239741, LOC104236321, LOC104225903, LOC104249763, LOC104219392, LOC104243141, LOC104221200,
LOC104222356, LOC104248942, LOC104225282, LOC104241582, LOC104215440, LOC104231832, LOC104244731, LOC104211172, LOC104222361, LOC104216458, LOC104239777, LOC104209970, LOC104214506, LOC104245309, LOC104230028, LOC104236187, LOC104240106, LOC104247152, LOC104239352, LOC104216795, LOC104238065, LOC104221572, LOC104240042, LOC104212135, LOC104211645,
LOC104247792, LOC104222450, LOC104217258, LOC104219984, LOC104247151, LOC104220744, LOC104212823, LOC104228214, LOC104249600, LOC104244728, LOC104230482, LOC104215211, LOC104239476, LOC104218104, LOC104216745, LOC104238734, LOC104243042, LOC104233405, LOC104218003, LOC104231253, LOC104231275, LOC104243067, LOC104224403, LOC104210509, LOC104220017,
LOC104220363, LOC104221981, LOC104226624, LOC104212582, LOC104235862, LOC104216765, LOC104222056, LOC104233735, LOC104244567, LOC104239081, LOC104218989, LOC104240380, LOC104244641, LOC104238155, LOC104244013, LOC104222851, LOC104214852, LOC104222160, LOC104228846, LOC104223032, LOC104218919, LOC104236129, LOC104217815, LOC104218549, LOC104219299,
LOC104216570, LOC104240703, LOC104249290, LOC104237004, LOC104236759, LOC104246099, LOC104219784, LOC104223006, LOC104221503, LOC104217967, LOC104249515, LOC104246882, LOC104224585, LOC104213282, LOC104215910, LOC104226742, LOC104214748, LOC104215156, LOC104232834, LOC104215530, LOC104240708, LOC104211068, LOC104245984, LOC104233456, LOC104247485,
LOC104221380, LOC104210198, LOC104221577, LOC104241048, LOC104236698, LOC104212362, LOC104242779, LOC104242612, LOC104245169, LOC104210389, LOC104228963, LOC104238347, LOC104215409, LOC104214302, LOC104217281, LOC104228021, LOC104234521, LOC104213694, LOC104234314, LOC104246844, LOC104221006, LOC104241855, LOC104228114, LOC104249201, LOC104232242,
LOC104235594, LOC104241609, LOC104224290, LOC104244169, LOC104232141, LOC104236061, LOC104248457, LOC104245537, LOC104241412, LOC104242321, LOC104247670, LOC104249770, LOC104226941, LOC104224697, LOC104224270, LOC104232002, LOC104217275, LOC104218117, LOC104219904, LOC104227315, LOC104224256, LOC104219715, LOC104216001, LOC104249120, LOC104218435,
LOC104219256, LOC104235976, LOC104237586, LOC104228035, LOC104241037, LOC104212035, LOC104241005, LOC104239418, LOC104231932, LOC104228922, LOC104226036, LOC104224292, LOC104212432, LOC104222190, LOC104233898, LOC104235033, LOC104226853, LOC104240748, LOC104214707, LOC104239254, LOC104217889, LOC104229991, LOC104223586, LOC104227147, LOC104246621,
LOC104224251, LOC104230503, LOC104216424, LOC104216171, LOC104230993, LOC104210510, LOC104248176, LOC104216330, LOC104237359, LOC104244972, LOC104220632, LOC104216015, LOC104238367, LOC104227174, LOC104224714, LOC104242556, LOC104243302, LOC104214544, LOC104232549, LOC104235355, LOC104212493, LOC104247852, LOC104243006, LOC104217522, LOC104218277,
LOC104227481, LOC104243907, LOC104241914, LOC104215166, LOC104221242, LOC104212723, LOC104236946, LOC104229425, LOC104210630, LOC104244830, LOC104225560, LOC104231739, LOC104228189, LOC104215063, LOC104227657, LOC104227204, LOC104239166, LOC104225185, LOC104210191, LOC104245413, LOC104244164, LOC104238252, LOC104220843, LOC104224001, LOC104228187,
LOC104237907, LOC104247889, LOC104214089, LOC104213738, LOC104217308, LOC104226577, LOC104214682, LOC104235674, LOC104244472, LOC104210416, LOC104215148, LOC104211759, LOC104219864, LOC104244756, LOC104239524, LOC104234902, LOC104237721, LOC104219235, LOC104228250, LOC104228548, LOC104215273, LOC104220983, LOC104249688, LOC104214485, LOC104242970,
LOC104250011, LOC104213790, LOC104231428, LOC104248858, LOC104228718, LOC104238782, LOC104225366, LOC104243408, LOC104217880, LOC104224264, LOC104218069, LOC104219772, LOC104233739, LOC104224781, LOC104247466, LOC104213435, LOC104246214, LOC104237808, LOC104247732, LOC104219160, LOC104233218, LOC104239258, LOC104235494, LOC104220828, LOC104235477,
LOC104247609, LOC104229974, LOC104234134, LOC104234009, LOC104247950, LOC104248542, LOC104218537, LOC104221688, LOC104217046, LOC104242863, LOC104226572, LOC104248399, LOC104226711, LOC104231495, LOC104231091, LOC104223977, LOC104212523, LOC104209963, LOC104213414, LOC104239606, LOC104231541, LOC104223891, LOC104248256, LOC104241304, LOC104224091,
LOC104241749, LOC104241217, LOC104250132, LOC104211728, LOC104245382, LOC104236231, LOC104224904, LOC104238560, LOC104231189, LOC104225309, LOC104222495, LOC104223149, LOC104219433, LOC104217701, LOC104239406, LOC104216400, LOC104219672, LOC104234634, LOC104235451, LOC104218011, LOC104229135, LOC104233991, LOC104213140, LOC104214301, LOC104242389,
LOC104245833, LOC104216127, LOC104227116, LOC104219658, LOC104216706, LOC104242446, LOC104250136, LOC104231299, LOC104226183, LOC104230887, LOC104236831, LOC104210444, LOC104210110, LOC104249507, LOC104241602, LOC104221399, LOC104248936, LOC104236326, LOC104247794, LOC104221476, LOC104211277, LOC104232850, LOC104215128, LOC104239613, LOC104223195,
LOC104234170, LOC104244880, LOC104221114, LOC104241368, LOC104246978, LOC104222217, LOC104211307, LOC104244455, LOC104237294, LOC104240939, LOC104235321, LOC104238891, LOC104223410, LOC104221489, LOC104227909, LOC104229125, LOC104210883, LOC104234812, LOC104222015, LOC104247109, LOC104234726, LOC104214691, LOC104235655, LOC104222679, LOC104219207,
LOC104214701, LOC104240501, LOC104225063, LOC104220923, LOC104228631, LOC104232245, LOC104229735, TRNAS-GCU, LOC104246525, LOC104216078, LOC104231984, LOC104224764, LOC104214137, LOC104225506, LOC104245675, LOC104249400, LOC104238944, LOC104240744, LOC104227507, LOC104237423, LOC104249715, LOC104238210, LOC104235759, LOC104225938, LOC104249571,
LOC104247479, LOC104225652, LOC104222347, LOC104220677, LOC104220764, LOC104228858, LOC104247010, LOC104209961, LOC104236614, LOC104218805, LOC104213326, LOC104212021, LOC104237319, LOC104219061, LOC104233744, LOC104213653, LOC104221662, LOC104224836, LOC104237146, LOC104225936, LOC104220208, LOC104228197, LOC104235223, LOC104215754, LOC104218546,
LOC104213450, LOC104234421, LOC104238287, LOC104224566, LOC104219545, LOC104227885, LOC104238010, LOC104211949, LOC104238989, LOC104226630, LOC104213536, LOC104216708, LOC104226210, LOC104229006, LOC104217908, LOC104214236, LOC104215826, LOC104228913, LOC104223776, LOC104228241, LOC104213606, LOC104246504, LOC104212989, LOC104232829, LOC104223557,
LOC104219309, LOC104237492, LOC104236238, LOC104223041, LOC104223640, LOC104247902, LOC104215631, LOC104241903, LOC104232961, LOC104211743, LOC104220100, LOC104249237, LOC104243893, LOC104228074, LOC104246499, LOC104231120, LOC104225056, LOC104244923, LOC104240995, LOC104242734, LOC104243143, LOC104217165, LOC104244719, LOC104231273, LOC104244216,
LOC104224205, LOC104234809, LOC104250103, LOC104249911, LOC104238332, LOC104215730, LOC104236379, LOC104223497, LOC104234439, LOC104226330, LOC104210833, LOC104221807, LOC104230921, LOC104233365, LOC104227041, LOC104233530, LOC104221082, LOC104236940, LOC104219348, LOC104239491, LOC104229759, LOC104234526, LOC104229831, LOC104238180, LOC104221467,
LOC104217474, LOC104230041, LOC104247518, LOC104249815, LOC104243364, LOC104212862, LOC104216278, LOC104229670, LOC104239570, LOC104212485, LOC104212726, LOC104221165, LOC104221228, LOC104244817, LOC104248502, LOC104239803, LOC104232714, LOC104237014, LOC104249311, LOC104242397, LOC104219380, LOC104244783, LOC104241001, LOC104241390, LOC104246594,
LOC104248414, LOC104236285, LOC104215144, LOC104233793, LOC104225253, LOC104219368, LOC104246386, LOC104224035, LOC104240114, LOC104245534, LOC104216410, LOC104233741, LOC104226611, LOC104226058, LOC104211536, LOC104245229, LOC104219657, LOC104240830, LOC104247223, LOC104210626, LOC104248345, TRNAG-UCC, LOC104227119, LOC104223954, LOC104237723,
LOC104210214, LOC104223061, LOC104236515, LOC104216713, LOC104247727, LOC104243780, LOC104242211, LOC104246976, LOC104231955, LOC104233602, LOC104227609, LOC104235055, LOC104227278, LOC104210254, LOC104220352, LOC104248415, LOC104229563, LOC104222823, LOC104229358, LOC104233428, LOC104214139, LOC104236200, LOC104248179, LOC104230518, LOC104231974,
LOC104229003, LOC104238436, LOC104234500, LOC104235417, LOC104238358, LOC104239181, LOC104211462, LOC104232864, LOC104221260, LOC104228455, LOC104237487, LOC104223851, LOC104247669, LOC104228933, LOC104221610, LOC104233659, LOC104235472, LOC104225259, LOC104221178, LOC104235956, LOC104214556, LOC104229347, LOC104239626, LOC104241266, LOC104231576,
LOC104249298, LOC104218724, LOC104214424, LOC104247834, LOC104240563, LOC104235182, LOC104246517, LOC104233910, LOC104222174, LOC104232435, LOC104231724, LOC104220683, LOC104244061, LOC104234023, LOC104211607, LOC104236144, LOC104231118, LOC104244247, LOC104245290, LOC104249648, LOC104240040, LOC104229614, LOC104222457, LOC104236951, LOC104216894,
LOC104224277, LOC104233516, TRNAM-CAU, LOC104223751, LOC104243636, LOC104237174, LOC104232055, LOC104217723, LOC104215722, LOC104243544, LOC104233732, LOC104221013, LOC104243347, LOC104233814, LOC104218454, LOC104228399, LOC104219977, LOC104241774, LOC104245940, LOC104222031, LOC104226051, LOC104223746, LOC104210706, LOC104228452, LOC104227395,
LOC104242381, LOC104227270, LOC104242805, LOC104240302, LOC104215008, LOC104233555, LOC104217331, LOC104230299, LOC104250016, LOC104229761, LOC104225900, LOC104234606, LOC104215555, LOC104238219, LOC104230342, LOC104221545, LOC104215243, LOC104234702, LOC104210810, LOC104223303, LOC104229498, LOC104238100, LOC104221055, LOC104248169, LOC104237468,
LOC104236687, LOC104225625, LOC104220453, LOC104223095, LOC104242206, LOC104232251, LOC104220032, LOC104225112, LOC104214064, LOC104250179, LOC104250192, LOC104220892, LOC104236065, LOC104239690, LOC104233159, LOC104227533, LOC104228680, LOC104224582, LOC104248977, LOC104225184, LOC104221328, LOC104237555, LOC104238465, LOC104232927, LOC104237365,
LOC104236844, LOC104229149, LOC104226556, LOC104221741, LOC104237779, LOC104245418, LOC104242794, LOC104213697, LOC104242641, LOC104240717, LOC104215553, TRNAA-AGC, LOC104245307, LOC104215303, LOC104250198, LOC104211750, LOC104242594, LOC104222881, LOC104211274, LOC104237813, LOC104241971, LOC104230296, LOC104240846, LOC104212125, LOC104237104,
LOC104242852, LOC104226047, LOC104216036, LOC104243106, LOC104241468, LOC104212451, LOC104226007, LOC104225688, LOC104241301, LOC104219027, LOC104238585, LOC104247061, LOC104246181, LOC104243121, LOC104223431, LOC104233413, LOC104233390, LOC104214896, LOC104244050, LOC104234621, LOC104212190, LOC104223952, LOC104239435, LOC104246949, LOC104217690,
LOC104236545, LOC104221694, LOC104235928, LOC104225127, LOC104210622, LOC104239110, LOC104247974, LOC104220906, LOC104213533, LOC104220712, LOC104221909, LOC104221349, LOC104249454, LOC104223736, LOC104219381, LOC104215549, LOC104238839, LOC104213436, LOC104227294, LOC104228239, LOC104210032, LOC104239923, LOC104249285, LOC104233043, LOC104232851,
LOC104219844, LOC104215630, LOC104231284, LOC104222993, LOC104220005, LOC104240039, LOC104240693, LOC104225579, LOC104217416, LOC104235293, LOC104233503, LOC104214226, LOC104221888, LOC104213297, LOC104240980, LOC104243542, LOC104234897, LOC104227739, LOC104212311, LOC104219496, LOC104212489, LOC104215655, LOC104245682, LOC104215070, LOC104217638,
LOC104229623, LOC104248708, LOC104232782, LOC104237621, LOC104228260, LOC104216778, LOC104239333, LOC104229287, LOC104246180, LOC104213342, LOC104225263, LOC104222320, LOC104212739, LOC104216451, LOC104229107, LOC104210394, LOC104216108, LOC104231431, LOC104240799, LOC104233977, LOC104219409, LOC104225516, LOC104209994, LOC104228715, LOC104249305,
LOC104211792, LOC104238243, LOC104225418, LOC104229434, LOC104232623, LOC104216727, LOC104237412, LOC104236654, LOC104217213, LOC104238484, LOC104247661, LOC104213041, LOC104212456, LOC104243253, LOC104227105, LOC104233745, LOC104241276, LOC104229376, LOC104236179, LOC104213289, LOC104239731, LOC104231628, LOC104220055, LOC104229838, LOC104230309,
LOC104236965, LOC104226360, LOC104215760, LOC104231427, LOC104244415, LOC104213523, LOC104213990, LOC104230790, LOC104223220, LOC104234944, LOC104217581, LOC104234374, LOC104239779, LOC104213647, LOC104212766, LOC104220054, LOC104247528, LOC104235832, LOC104219234, LOC104225558, LOC104241078, LOC104230805, LOC104243147, LOC104218360, LOC104217334,
LOC104213675, LOC104246166, LOC104214605, LOC104235577, LOC104223741, LOC104231924, LOC104242778, LOC104247130, LOC104236539, LOC104243213, LOC104222907, LOC104232894, LOC104210390, LOC104240449, LOC104224006, LOC104242273, LOC104212445, LOC104236591, LOC104211710, LOC104247888, LOC104210406, LOC104212133, LOC104211907, LOC104247294, LOC104223756,
LOC104220469, LOC104245958, LOC104224718, LOC104226620, LOC104249344, LOC104240410, LOC104223418, LOC104232021, LOC104220961, LOC104249294, LOC104235535, LOC104243174, LOC104228886, LOC104243343, LOC104250186, LOC104227833, LOC104212861, LOC104235394, LOC104213446, LOC104237367, LOC104223034, LOC104220122, LOC104228211, LOC104231407, LOC104211911,
LOC104238299, LOC104211082, LOC104231749, LOC104246644, LOC104235881, LOC104214099, LOC104214498, LOC104210338, LOC104225193, LOC104241391, LOC104240872, LOC104238832, LOC104234413, LOC104233943, LOC104228291, LOC104236710, LOC104223162, LOC104241512, LOC104233913, LOC104215798, LOC104235797, LOC104245586, LOC104222710, LOC104219823, LOC104224975,
LOC104226155, LOC104231017, LOC104225472, LOC104215737, LOC104225208, LOC104248276, LOC104216516, LOC104219900, LOC104240489, LOC104215482, LOC104213539, LOC104227670, LOC104225020, LOC104214706, LOC104212466, LOC104212894, LOC104233944, LOC104249862, LOC104225181, LOC104211270, LOC104227183, LOC104226561, LOC104245644, LOC104232568, LOC104223331,
LOC104212781, LOC104232053, LOC104246367, LOC104218949, LOC104242335, LOC104222972, LOC104217074, LOC104233074, LOC104236893, LOC104234618, LOC104218524, LOC104249537, LOC104244790, LOC104239660, LOC104244030, LOC104217618, LOC104222007, LOC104225502, LOC104245038, LOC104233060, LOC104218591, LOC104216312, LOC104210750, LOC104227447, LOC104246160,
LOC104250040, LOC104243601, LOC104228578, LOC104230292, LOC104218169, LOC104246785, LOC104248122, LOC104227444, LOC104237000, LOC104220160, LOC104238407, LOC104213959, LOC104216754, LOC104234770, LOC104227767, LOC104223210, LOC104234203, LOC104233374, LOC104215009, LOC104237811, LOC104210281, LOC104232118, LOC104212913, LOC104231295, LOC104228324,
LOC104243760, LOC104227430, LOC104241072, LOC104239404, LOC104240577, LOC104220285, LOC104210685, LOC104236761, LOC104234044, LOC104224248, LOC104232172, LOC104215179, LOC104221523, LOC104237578, LOC104224475, LOC104231750, LOC104249724, LOC104244615, LOC104216876, LOC104213744, LOC104233009, LOC104241055, LOC104241249, LOC104224065, LOC104239849,
LOC104238041, LOC104244371, LOC104232803, LOC104236180, LOC104220721, LOC104248657, LOC104232389, LOC104210353, LOC104235578, LOC104222955, LOC104223590, LOC104231872, LOC104233242, LOC104229037, LOC104229256, LOC104224164, LOC104245793, LOC104223334, LOC104216998, LOC104212606, LOC104243367, LOC104235444, LOC104220670, LOC104215424, LOC104249234,
LOC104228257, LOC104244732, LOC104232731, LOC104219073, LOC104224550, LOC104216429, LOC104238324, LOC104216962, LOC104213136, LOC104226940, LOC104217499, LOC104248781, LOC104242067, LOC104232692, LOC104212956, LOC104239619, LOC104218781, LOC104233736, LOC104210636, LOC104210603, LOC104225989, LOC104233179, LOC104234665, LOC104245101, LOC104214431,
LOC104221942, LOC104235750, LOC104243859, LOC104228588, LOC104210017, LOC104232764, LOC104214153, LOC104231663, LOC104227094, LOC104210570, LOC104242743, LOC104220146, LOC104220221, LOC104215365, LOC104238964, LOC104230717, LOC104212753, LOC104247786, LOC104225546, LOC104241252, LOC104230943, LOC104241583, LOC104217262, LOC104219875, LOC104238747,
LOC104224374, LOC104236736, LOC104237837, LOC104211980, LOC104210809, LOC104243214, LOC104241860, LOC104220500, LOC104229509, LOC104239309, LOC104239961, LOC104215124, LOC104220353, LOC104243837, LOC104211276, LOC104223370, LOC104235273, LOC104221203, LOC104216346, LOC104219883, LOC104243400, LOC104218402, LOC104216764, LOC104217193, LOC104212864,
LOC104215262, LOC104246109, LOC104241598, LOC104225544, LOC104229914, LOC104248547, LOC104248937, LOC104224802, LOC104240899, LOC104229154, LOC104219143, LOC104221748, LOC104249156, LOC104246323, LOC104237447, LOC104213416, LOC104215121, LOC104225131, LOC104226060, LOC104227490, LOC104246931, LOC104231668, LOC104221635, LOC104216110, LOC104248132,
LOC104233474, LOC104234103, LOC104217322, LOC104220795, LOC104218889, LOC104221906, LOC104215442, LOC104238485, LOC104220210, LOC104221607, LOC104223985, LOC104215291, LOC104216806, LOC104235647, LOC104248045, LOC104216265, LOC104249321, LOC104241799, LOC104232072, LOC104214666, LOC104233543, LOC104234498, LOC104244376, LOC104230083, LOC104222942,
LOC104243255, LOC104246453, LOC104243326, LOC104235227, LOC104210820, LOC104228218, LOC104245971, LOC104217498, LOC104210880, LOC104221232, LOC104247382, LOC104225061, LOC104215290, LOC104242882, LOC104240383, LOC104230098, LOC104247895, LOC104219064, LOC104212848, LOC104232377, LOC104240685, LOC104224402, LOC104237633, LOC104243929, LOC104234077,
LOC104236412, LOC104238226, LOC104215522, LOC104213598, LOC104230088, LOC104237439, LOC104247984, LOC104247659, LOC104240655, LOC104219351, LOC104235020, LOC104216024, LOC104239845, LOC104232911, LOC104223897, LOC104244032, LOC104236441, LOC104217884, LOC104242168, LOC104215078, LOC104234922, LOC104217492, LOC104212216, LOC104239682, LOC104209952,
LOC104214836, LOC104238241, LOC104221721, LOC104246514, LOC104214877, LOC104235219, LOC104245877, LOC104234041, LOC104223901, LOC104237691, LOC104219544, LOC104237093, LOC104218628, LOC104220219, LOC104223705, LOC104222240, LOC104219161, LOC104231695, LOC104240018, LOC104228583, LOC104248549, LOC104210377, LOC104213552, LOC104244099, LOC104233254,
LOC104233349, LOC104244813, LOC104244192, LOC104234238, LOC104214491, LOC104219123, LOC104229528, LOC104230036, LOC104223344, LOC104231897, LOC104218259, LOC104249498, LOC104238771, LOC104239535, LOC104228899, LOC104215747, LOC104232986, LOC104229877, LOC104222868, LOC104214640, LOC104242395, LOC104236730, LOC104238054, LOC104236532, LOC104232041,
LOC104225577, LOC104243300, LOC104243561, LOC104238232, LOC104245176, LOC104227024, LOC104244998, LOC104219825, LOC104210157, LOC104210830, LOC104237381, LOC104226790, LOC104220330, LOC104225001, LOC104232056, LOC104237223, LOC104248375, LOC104234487, LOC104248582, LOC104220261, LOC104247569, LOC104214587, LOC104231639, LOC104221390, LOC104233006
